MapMan bin: RNA biosynthesis > RNA polymerase II-dependent transcription > transcription elongation
Species: Lotus japonicus
Database: MapMan bin assignment (MapMan store resource 543)
Identifier: 15.3.5
Parent bin: RNA biosynthesis > RNA polymerase II-dependent transcription
Child terms with annotated genes: RNA biosynthesis > RNA polymerase II-dependent transcription > transcription elongation > PAF1C transcription initiation and elongation complex (8); RNA biosynthesis > RNA polymerase II-dependent transcription > transcription elongation > ELONGATOR transcription elongation complex (10); RNA biosynthesis > RNA polymerase II-dependent transcription > transcription elongation > SPT4-SPT5 transcription elongation complex (2); RNA biosynthesis > RNA polymerase II-dependent transcription > transcription elongation > SPT6-IWS1 transcription elongation complex (3); RNA biosynthesis > RNA polymerase II-dependent transcription > transcription elongation > regulatory protein (MINIYO) (1); RNA biosynthesis > RNA polymerase II-dependent transcription > transcription elongation > TFIIs transcription elongation factor (1)

RNA biosynthesis > RNA polymerase II-dependent transcription > transcription elongation > PAF1C transcription initiation and elongation complex (8):
- lotjagi1g1v0189700
- lotjagi1g1v0702300
- lotjagi1g1v0748600
- lotjagi2g1v0452400
- lotjagi3g1v0371200
- lotjagi4g1v0053300
- lotjagi4g1v0328100
- lotjagi6g1v0225800

RNA biosynthesis > RNA polymerase II-dependent transcription > transcription elongation > ELONGATOR transcription elongation complex (10):
- lotjagi1g1v0075200
- lotjagi1g1v0120300
- lotjagi1g1v0235100
- lotjagi1g1v0596800
- lotjagi2g1v0084000_lc
- lotjagi3g1v0068800
- lotjagi3g1v0166700
- lotjagi5g1v0336000
- lotjagi5g1v0355700_lc
- lotjagi6g1v0074700

RNA biosynthesis > RNA polymerase II-dependent transcription > transcription elongation > SPT4-SPT5 transcription elongation complex (2):
lotjagi1g1v0273000, lotjagi6g1v0274900

RNA biosynthesis > RNA polymerase II-dependent transcription > transcription elongation > SPT6-IWS1 transcription elongation complex (3):
- lotjagi1g1v0657000
- lotjagi2g1v0338100
- lotjagi3g1v0103300

RNA biosynthesis > RNA polymerase II-dependent transcription > transcription elongation > regulatory protein (MINIYO) (1):
- lotjagi2g1v0291900

RNA biosynthesis > RNA polymerase II-dependent transcription > transcription elongation > TFIIs transcription elongation factor (1):
- lotjagi1g1v0305500
